3-deoxy-D-manno-octulosonate biosynthesis in Olivibacter domesticus

Class: Carbohydrate biosynthesis. Proteins placed by automatic annotation (unreviewed entries).

Sub-pathway: 3-deoxy-D-manno-octulosonate from D-ribulose 5-phosphate
Step 2 of 3: 3-deoxy-8-phosphooctulonate synthase (EC 2.5.1.55). Genes: SAMN05661044_00504 (A0A1H7HW54)
  D-arabinose 5-phosphate + phosphoenolpyruvate + H2O = 3-deoxy-alpha-D-manno-2-octulosonate-8-phosphate + phosphate [RHEA:14053]
